# Arginine and proline metabolism - Lagenorhynchus albirostris (white-beaked dolphin)
KEGG pathway lalb00330
Organism: Lagenorhynchus albirostris (white-beaked dolphin) (Eukaryotes > Animals > Mammals > Artiodactyla)
Genes are placed on KEGG's reference pathway by orthology. The organism may not use every step.
Class: Metabolism > Amino acid metabolism

## Proline metabolism (module M00972, complete in this genome)
1. L-Ornithine <=> L-Glutamate 5-semialdehyde. L-Ornithine + 2-Oxoglutarate <=> L-Glutamate 5-semialdehyde + L-Glutamate (R00667, EC 2.6.1.13). Catalysed by ornithine--oxo-acid transaminase: OAT (132507249).
2. L-Glutamate 5-semialdehyde <=> (S)-1-Pyrroline-5-carboxylate. L-Glutamate 5-semialdehyde <=> (S)-1-Pyrroline-5-carboxylate + H2O (R03314). Non-enzymatic.
3. (S)-1-Pyrroline-5-carboxylate <=> L-Proline. L-Proline + NAD+ <=> (S)-1-Pyrroline-5-carboxylate + NADH + H+ (R01248, EC 1.5.1.2). Catalysed by pyrroline-5-carboxylate reductase: PYCR2 (132508108), PYCR3 (132508148), PYCR1 (132510953). Alternatively: L-Proline + NADP+ <=> (S)-1-Pyrroline-5-carboxylate + NADPH + H+ (R01251, EC 1.5.1.2). Catalysed by pyrroline-5-carboxylate reductase: PYCR2, PYCR3, PYCR1.
4. L-Proline => (S)-1-Pyrroline-5-carboxylate. L-Proline + Quinone <=> (S)-1-Pyrroline-5-carboxylate + Hydroquinone (R01253, EC 1.5.5.2). Catalysed by proline dehydrogenase: PRODH (132504497).

## Creatine pathway (module M00047, complete in this genome)
1. L-Arginine <=> Guanidinoacetate. L-Arginine + Glycine <=> L-Ornithine + Guanidinoacetate (R00565, EC 2.1.4.1). Catalysed by glycine amidinotransferase: GATM (132520493).
2. Guanidinoacetate => Creatine. S-Adenosyl-L-methionine + Guanidinoacetate <=> S-Adenosyl-L-homocysteine + Creatine (R01883, EC 2.1.1.2). Catalysed by guanidinoacetate N-methyltransferase: GAMT (132518760).
3. Creatine => Phosphocreatine. ATP + Creatine <=> ADP + Phosphocreatine (R01881, EC 2.7.3.2). Catalysed by creatine kinase: CKMT2 (132516926), CKMT1A (132520099), 132521892, CKB (132522712); creatine kinase M-type: CKM (132510311).
4. Phosphocreatine => Creatinine. Phosphocreatine <=> Creatinine + Orthophosphate (R07420). Non-enzymatic.

## Proline biosynthesis, glutamate => proline (module M00015, complete in this genome)
1. L-Glutamate => L-Glutamyl 5-phosphate. ATP + L-Glutamate <=> ADP + L-Glutamyl 5-phosphate (R00239, EC 2.7.2.11). Catalysed by delta-1-pyrroline-5-carboxylate synthetase: ALDH18A1 (132506727).
2. L-Glutamyl 5-phosphate => L-Glutamate 5-semialdehyde. L-Glutamate 5-semialdehyde + Orthophosphate + NADP+ <=> L-Glutamyl 5-phosphate + NADPH + H+ (R03313, EC 1.2.1.41). Catalysed by delta-1-pyrroline-5-carboxylate synthetase: ALDH18A1.
3. L-Glutamate 5-semialdehyde <=> (S)-1-Pyrroline-5-carboxylate. L-Glutamate 5-semialdehyde <=> (S)-1-Pyrroline-5-carboxylate + H2O (R03314). Non-enzymatic.
4. (S)-1-Pyrroline-5-carboxylate <=> L-Proline. Reaction R01251 (PYCR2, PYCR3, PYCR1), as in step 3 of module M00972.

## Polyamine biosynthesis, arginine => ornithine => putrescine (module M00134, complete in this genome)
1. L-Arginine => L-Ornithine. L-Arginine + H2O <=> L-Ornithine + Urea (R00551, EC 3.5.3.1). Catalysed by arginase: ARG2 (132514998), ARG1 (132530934).
2. L-Ornithine => Putrescine. L-Ornithine <=> Putrescine + CO2 (R00670, EC 4.1.1.17). Catalysed by ornithine decarboxylase: 132507200.

## GABA biosynthesis, eukaryotes, putrescine => GABA (module M00135, complete in this genome)
1. Putrescine => N-Acetylputrescine. Reaction R01156. No gene is listed for this step.
2. N-Acetylputrescine => N4-Acetylaminobutanal. N-Acetylputrescine + H2O + Oxygen <=> N4-Acetylaminobutanal + Ammonia + Hydrogen peroxide (R04025, EC 1.4.3.4). Catalysed by monoamine oxidase: MAOB (132513588), 132513658.
3. N4-Acetylaminobutanal => 4-Acetamidobutanoate. N4-Acetylaminobutanal + NAD+ + H2O <=> 4-Acetamidobutanoate + NADH + H+ (R05050, EC 1.2.1.3). Catalysed by aldehyde dehydrogenase (NAD+): ALDH2 (132503843), ALDH3A2 (132510715), ALDH1B1 (132522839); aldehyde dehydrogenase family 9 member A1: ALDH9A1 (132511207); aldehyde dehydrogenase family 7 member A1: ALDH7A1 (132517028).
4. 4-Acetamidobutanoate => 4-Aminobutanoate. Reaction R01987. No gene is listed for this step.

## Polyamine biosynthesis, arginine => agmatine => putrescine => spermidine (module M00133, partly present)
1. L-Arginine => Agmatine. L-Arginine <=> Agmatine + CO2 (R00566, EC 4.1.1.19). Catalysed by arginine decarboxylase: AZIN2 (132514977).
2. Agmatine => Putrescine. Reaction R01157. No gene is listed for this step.
3. New starting compound: S-Adenosyl-L-methionine => S-Adenosylmethioninamine. S-Adenosyl-L-methionine + H+ <=> S-Adenosylmethioninamine + CO2 (R00178, EC 4.1.1.50). Catalysed by S-adenosylmethionine decarboxylase: 132522733.
4. S-Adenosylmethioninamine + Putrescine => Spermidine. S-Adenosylmethioninamine + Putrescine <=> 5'-Methylthioadenosine + Spermidine (R01920, EC 2.5.1.16). Catalysed by spermidine synthase: SRM (132515241).

## Further reactions
- L-Glutamate 5-semialdehyde => L-Glutamate. L-Glutamate 5-semialdehyde + NADP+ + H2O <=> L-Glutamate + NADPH + H+ (R13148, EC 1.2.1.88). Catalysed by 1-pyrroline-5-carboxylate dehydrogenase: ALDH4A1 (132515175).
- L-Arginine => N(omega)-Hydroxyarginine. L-Arginine + Oxygen + NADPH + H+ <=> N(omega)-Hydroxyarginine + NADP+ + H2O (R00558, EC 1.14.13.39). Catalysed by nitric-oxide synthase, brain: NOS1 (132532121); nitric-oxide synthase, inducible: NOS2 (132511200); nitric-oxide synthase, endothelial: NOS3 (132524458).
- N(omega)-Hydroxyarginine => Nitric oxide. NADPH + 2 N(omega)-Hydroxyarginine + 2 Oxygen + H+ <=> NADP+ + 2 Nitric oxide + 2 L-Citrulline + 2 H2O (R00111, EC 1.14.13.39). Catalysed by nitric-oxide synthase, brain: NOS1; nitric-oxide synthase, inducible: NOS2; nitric-oxide synthase, endothelial: NOS3.
- 4-Guanidinobutanoate <=> 4-Aminobutanoate. 4-Guanidinobutanoate + H2O <=> 4-Aminobutanoate + Urea (R01990, EC 3.5.3.7). Catalysed by taurocyamine/4-guanidinobutanoate/3-guanidinopropanoate hydrolase: AGMAT (132515208).
- 4-Aminobutanoate => 4-Guanidinobutanoate. L-Arginine + 4-Aminobutanoate <=> L-Ornithine + 4-Guanidinobutanoate (R01989, EC 2.1.4.1). Catalysed by glycine amidinotransferase: GATM.
- 4-Aminobutanoate <=> Homocarnosine. ATP + L-Histidine + 4-Aminobutanoate <=> ADP + Orthophosphate + Homocarnosine (R01991, EC 6.3.2.11). Catalysed by carnosine synthase: CARNS1 (132525570).
- 4-Aminobutanoate => Homocarnosine. Homocarnosine + H2O <=> 4-Aminobutanoate + L-Histidine (R01992, EC 3.4.13.18, 3.4.13.20). Catalysed by beta-Ala-His dipeptidase: CNDP1 (132504519); cytosolic nonspecific dipeptidase: CNDP2 (132532171).
- Putrescine => 4-Aminobutyraldehyde. Putrescine + Oxygen + H2O <=> 4-Aminobutyraldehyde + Ammonia + Hydrogen peroxide (R01151, EC 1.4.3.22). Catalysed by diamine oxidase: AOC1 (132524067).
- 4-Aminobutyraldehyde => 4-Aminobutanoate. 4-Aminobutyraldehyde + NADP+ + H2O <=> 4-Aminobutanoate + NADPH + H+ (R01986, EC 1.2.1.3). Catalysed by aldehyde dehydrogenase (NAD+): ALDH2, ALDH3A2, ALDH1B1; aldehyde dehydrogenase family 9 member A1: ALDH9A1; aldehyde dehydrogenase family 7 member A1: ALDH7A1.
- 4-Aminobutyraldehyde => 4-Aminobutanoate. 4-Aminobutyraldehyde + NAD+ + H2O <=> 4-Aminobutanoate + NADH + H+ (R02549, EC 1.2.1.3). Catalysed by aldehyde dehydrogenase (NAD+): ALDH2, ALDH3A2, ALDH1B1; aldehyde dehydrogenase family 9 member A1: ALDH9A1; aldehyde dehydrogenase family 7 member A1: ALDH7A1.
- Putrescine => N-Acetylputrescine. Acetyl-CoA + Putrescine <=> CoA + N-Acetylputrescine (R01154, EC 2.3.1.57). Catalysed by diamine N-acetyltransferase: SAT2 (132510866), SAT1 (132513613).
- L-Glutamate 5-semialdehyde => L-Glutamate. L-Glutamate 5-semialdehyde + NAD+ + H2O <=> L-Glutamate + NADH + H+ (R00245, EC 1.2.1.88). Catalysed by 1-pyrroline-5-carboxylate dehydrogenase: ALDH4A1.
- (S)-1-Pyrroline-5-carboxylate => L-Glutamate. (S)-1-Pyrroline-5-carboxylate + NAD+ + 2 H2O <=> L-Glutamate + NADH + H+ (R00707, EC 1.2.1.88). Catalysed by 1-pyrroline-5-carboxylate dehydrogenase: ALDH4A1.
- L-Proline => Hydroxyproline. L-Proline + 2-Oxoglutarate + Oxygen <=> Hydroxyproline + Succinate + CO2 (R01252, EC 1.14.11.2). Catalysed by prolyl 4-hydroxylase: P4HA1 (132507093), P4HA2 (132517046), P4HA3 (132526131).
- Hydroxyproline => L-1-Pyrroline-3-hydroxy-5-carboxylate. Hydroxyproline + Quinone <=> L-1-Pyrroline-3-hydroxy-5-carboxylate + Hydroquinone (R03295, EC 1.5.5.3). Catalysed by hydroxyproline dehydrogenase: PRODH2 (132509878).
- L-1-Pyrroline-3-hydroxy-5-carboxylate => Hydroxyproline. Hydroxyproline + NAD+ <=> L-1-Pyrroline-3-hydroxy-5-carboxylate + NADH + H+ (R03291, EC 1.5.1.2). Catalysed by pyrroline-5-carboxylate reductase: PYCR2, PYCR3, PYCR1.
- L-1-Pyrroline-3-hydroxy-5-carboxylate => Hydroxyproline. Hydroxyproline + NADP+ <=> L-1-Pyrroline-3-hydroxy-5-carboxylate + NADPH + H+ (R03293, EC 1.5.1.2). Catalysed by pyrroline-5-carboxylate reductase: PYCR2, PYCR3, PYCR1.
- L-4-Hydroxyglutamate semialdehyde => L-erythro-4-Hydroxyglutamate. L-erythro-4-Hydroxyglutamate + NADH + H+ <=> L-4-Hydroxyglutamate semialdehyde + NAD+ + H2O (R05051, EC 1.2.1.88). Catalysed by 1-pyrroline-5-carboxylate dehydrogenase: ALDH4A1.
- L-erythro-4-Hydroxyglutamate => (4R)-4-Hydroxy-2-oxoglutarate. L-erythro-4-Hydroxyglutamate + 2-Oxoglutarate <=> (4R)-4-Hydroxy-2-oxoglutarate + L-Glutamate (R05052, EC 2.6.1.1). Catalysed by aspartate aminotransferase, cytoplasmic: GOT1 (132507097), GOT1L1 (132512733); aspartate aminotransferase, mitochondrial: GOT2 (132510268).
- (4R)-4-Hydroxy-2-oxoglutarate => Glyoxylate + Pyruvate. (4R)-4-Hydroxy-2-oxoglutarate <=> Pyruvate + Glyoxylate (R00471, EC 4.1.3.16). Catalysed by 4-hydroxy-2-oxoglutarate aldolase: HOGA1 (132507549).
- L-1-Pyrroline-3-hydroxy-5-carboxylate => L-erythro-4-Hydroxyglutamate. L-1-Pyrroline-3-hydroxy-5-carboxylate + NAD+ + 2 H2O <=> L-erythro-4-Hydroxyglutamate + NADH + H+ (R04444, EC 1.2.1.88). Catalysed by 1-pyrroline-5-carboxylate dehydrogenase: ALDH4A1.
- L-1-Pyrroline-3-hydroxy-5-carboxylate => L-erythro-4-Hydroxyglutamate. L-1-Pyrroline-3-hydroxy-5-carboxylate + NADP+ + 2 H2O <=> L-erythro-4-Hydroxyglutamate + NADPH + H+ (R04445, EC 1.2.1.88). Catalysed by 1-pyrroline-5-carboxylate dehydrogenase: ALDH4A1.
- D-Proline => 1-Pyrroline-2-carboxylate. D-Proline + Oxygen <=> 1-Pyrroline-2-carboxylate + Hydrogen peroxide (R02894, EC 1.4.3.3). Catalysed by D-amino-acid oxidase: DAO (132504248).
- Peptide => L-Proline. Peptide + H2O <=> L-Proline + Peptide (R00135, EC 3.4.11.5). Catalysed by cytosol aminopeptidase: LAP3 (132519936).
- trans-3-Hydroxy-L-proline => 1-Pyrroline-2-carboxylate. trans-3-Hydroxy-L-proline <=> 1-Pyrroline-2-carboxylate + H2O (R04374, EC 4.2.1.77). Catalysed by trans-L-3-hydroxyproline dehydratase: L3HYPDH (132515550).

## Modules complete in this genome
- Polyamine biosynthesis, arginine => ornithine => putrescine (M00134)
- GABA biosynthesis, eukaryotes, putrescine => GABA (M00135)
- Creatine pathway (M00047)
- Proline biosynthesis, glutamate => proline (M00015)
- Proline degradation, proline => glutamate (M00970)
- Proline metabolism (M00972)
